Organism: Brassica rapa
Source: MapMan bin assignment (PLAZA 5.0)

Genes assigned to this bin (1):
- BraA06t26586Z

MapMan bin: RNA processing > RNA modification > N6-threonylcarbamoylation > KEOPS/EKC threonylcarbamoyl-AMP synthase complex > component BUD32
Identifier: 16.5.2.2.2
Parent bin: RNA processing > RNA modification > N6-threonylcarbamoylation > KEOPS/EKC threonylcarbamoyl-AMP synthase complex
